MapMan bin: Multi-process regulation > circadian clock system > time-of-day-dependent expressed repressor (PRR)
Species: Fragaria vesca
Database: MapMan bin assignment (PLAZA 5.0)
Identifier: 27.1.4
Parent bin: Multi-process regulation > circadian clock system

Genes assigned to this bin (3):
- FvH4_6g15060
- FvH4_7g17760
- FvH4_7g32920
